A KEGG organism pathway
Organism: Rhizobium leguminosarum bv. trifolii CB782 (Prokaryotes > Bacteria > Alphaproteobacteria > Rhizobium)
Derived from the reference map by orthology, which does not show that the pathway is active here.

## Reactions
- L-Tyrosine <=> 3-(4-Hydroxyphenyl)pyruvate. L-Tyrosine + 2-Oxoglutarate <=> 3-(4-Hydroxyphenyl)pyruvate + L-Glutamate (R00734, EC 2.6.1.1, 2.6.1.57, 2.6.1.9). Catalysed by aspartate aminotransferase: RLEG12_05755, RLEG12_24890; histidinol-phosphate aminotransferase: RLEG12_16205, RLEG12_29335, RLEG12_30745; aromatic-amino-acid transaminase: RLEG12_03980.
- Prephenate => 3-(4-Hydroxyphenyl)pyruvate. Prephenate + NAD+ <=> 3-(4-Hydroxyphenyl)pyruvate + CO2 + NADH + H+ (R01728, EC 1.3.1.12). Catalysed by cyclohexadieny/prephenate dehydrogenase: RLEG12_29330.

This pathway is Novobiocin biosynthesis - Rhizobium leguminosarum bv. trifolii CB782.
KEGG pathway rlu00401
Class: Metabolism > Biosynthesis of other secondary metabolites
